Isopentenyl diphosphate biosynthesis via DXP pathway in Halovulum dunhuangense

Class: Isoprenoid biosynthesis. Proteins placed by automatic annotation (unreviewed entries).

Sub-pathway: isopentenyl diphosphate from 1-deoxy-D-xylulose 5-phosphate
Step 1 of 6: 1-deoxy-D-xylulose-5-phosphate reductoisomerase (EC 1.1.1.267). Genes: dxr (HMH01_09710, A0A849L3H0)
  2-C-methyl-D-erythritol 4-phosphate + NADP(+) = 1-deoxy-D-xylulose 5-phosphate + NADPH + H(+) [RHEA:13717]
Step 3 of 6: 4-(cytidine 5'-diphospho)-2-C-methyl-D-erythritol kinase (EC 2.7.1.148). Genes: ispE (HMH01_04165, A0A849KRY1)
  4-CDP-2-C-methyl-D-erythritol + ATP = 4-CDP-2-C-methyl-D-erythritol 2-phosphate + ADP + H(+) [RHEA:18437]
Step 4 of 6: 2-C-methyl-D-erythritol 2,4-cyclodiphosphate synthase (EC 4.6.1.12); 2-C-methyl-D-erythritol 4-phosphate cytidylyltransferase (EC 2.7.7.60). Genes: ispDF (HMH01_09350, A0A849L331)
  4-CDP-2-C-methyl-D-erythritol 2-phosphate = 2-C-methyl-D-erythritol 2,4-cyclic diphosphate + CMP [RHEA:23864]
  2-C-methyl-D-erythritol 4-phosphate + CTP + H(+) = 4-CDP-2-C-methyl-D-erythritol + diphosphate [RHEA:13429]
Step 5 of 6: (E)-4-hydroxy-3-methylbut-2-enyl-diphosphate synthase (flavodoxin) (EC 1.17.7.3). Genes: ispG (HMH01_10235, A0A849L3D1)
  (2E)-4-hydroxy-3-methylbut-2-enyl diphosphate + oxidized [flavodoxin] + H2O + 2 H(+) = 2-C-methyl-D-erythritol 2,4-cyclic diphosphate + reduced [flavodoxin] [RHEA:43604]
Step 6 of 6: 4-hydroxy-3-methylbut-2-enyl diphosphate reductase (EC 1.17.7.4). Genes: ispH (HMH01_14070, A0A849L5W5)
  dimethylallyl diphosphate + 2 oxidized [2Fe-2S]-[ferredoxin] + H2O = (2E)-4-hydroxy-3-methylbut-2-enyl diphosphate + 2 reduced [2Fe-2S]-[ferredoxin] + 2 H(+) [RHEA:24825]
  isopentenyl diphosphate + 2 oxidized [2Fe-2S]-[ferredoxin] + H2O = (2E)-4-hydroxy-3-methylbut-2-enyl diphosphate + 2 reduced [2Fe-2S]-[ferredoxin] + 2 H(+) [RHEA:24488]
